Organism: Andreesenella acetica. Proteins placed by automatic annotation (unreviewed entries).

Sub-pathway: D-ribose 5-phosphate from beta-D-ribopyranose
Step 2 of 2: ribokinase (EC 2.7.1.15). Genes: rbsK (CACET_c13540, A0A0D8IBT0)
  D-ribose + ATP = D-ribose 5-phosphate + ADP + H(+) [RHEA:13697]

Pathway: D-ribose degradation (carbohydrate metabolism) in Andreesenella acetica.
